A KEGG organism pathway
Organism: Penaeus chinensis (fleshy prawn) (Eukaryotes > Animals > other Arthropods > Crustaceans)
Derived from the reference map by orthology, which does not show that the pathway is active here.

## Interactions and regulation (reference wiring, genes placed by orthology)
  Key: -> activation, -| inhibition, => induced expression, =| repressed expression, --- binding, -+- dissociation, ..> indirect effect, -/- lost interaction, ... state change.
  125030903 [COL2A] group (125030903 [COL2A], 125024851 [COL4A], 125033466 [COL4A], 125044130 [COL4A], 125047930 [COL9A]) -> mys group (mys, 125031038 [ITGB1], 125032368 [ITGB1], 125032451 [ITGB1])
  LanB2 group (LanB2, LanB1, wb, LanA) -> mys group
  125030903 [COL2A] group -> mys group
  LanB2 group -> mys group
  the complex of 125039294 [FREM1_2] + 125045397 [FRAS1] -> mys group
  LanB2 group -> mys group
  Tsp group (Tsp, 125035140 [THBS2S], 125042315 [THBS2S], 125042510 [THBS2S], 125042511 [THBS2S], 125042739 [THBS2S], 125044561 [THBS2S], 125046458 [THBS2S], 125046798 [THBS2S], 125046813 [THBS2S]) -> mys group
  125030903 [COL2A] group -> mys group
  125030903 [COL2A] group -> mys group
  LanB2 group -> mys group
  Tsp group -> 125025649 [ITGAV]/125033322 [ITGAV]
  Tsp group -> 125028755 [ITGA2B]/125033678 [ITGA2B]
  LanB2 group -> 125036870 [SV2]/125048171 [SV2]
  125030903 [COL2A] group -> mys group
  125030903 [COL2A] group -> mys group
  LanB2 group -> mys group
  125030903 [COL2A] group -> 125025649 [ITGAV]/125033322 [ITGAV]
  LanB2 group -> 125025649 [ITGAV]/125033322 [ITGAV]
  LanB2 group -> Dg
  125041171 [AGRN] -> Dg
  LanB2 group -> mys group
  125036631 [HMMR] is linked to Hyaluronic acid via Hyaluronic acid

## Genes
  125030903: collagen alpha-1(I) chain-like isoform X1 [K19719]
  125024851: LOW QUALITY PROTEIN: collagen alpha-4(IV) chain-like [K06237]
  125033466: collagen alpha-5(IV) chain-like [K06237]
  125044130: collagen alpha-5(IV) chain-like [K06237]
  125047930: collagen alpha-1(I) chain-like [K08131]
  wb (125029482): laminin subunit alpha-1-like isoform X1 [K05637]
  LanA (125048247): laminin subunit alpha-like isoform X1 [K06240]
  LanB1 (125025057): laminin subunit beta-1-like isoform X1 [K05636]
  LanB2 (125046641): laminin subunit gamma-1-like [K05635]
  Tsp (125026157): cartilage oligomeric matrix protein-like isoform X1 [K04659]
  125035140: thrombospondin-1-like [K04659]
  125042315: LOW QUALITY PROTEIN: cartilage oligomeric matrix protein-like [K04659]
  125042510: cartilage oligomeric matrix protein-like [K04659]
  125042511: cartilage oligomeric matrix protein-like [K04659]
  125042739: LOW QUALITY PROTEIN: cartilage oligomeric matrix protein-like [K04659]
  125044561: cartilage oligomeric matrix protein-like [K04659]
  125046458: cartilage oligomeric matrix protein-like [K04659]
  125046798: cartilage oligomeric matrix protein-like [K04659]
  125046813: thrombospondin-4-like [K04659]
  125045397: extracellular matrix organizing protein FRAS1-like isoform X1 [K23379]
  125039294: extracellular matrix protein 3-like [K23380]
  125041171: agrin-like isoform X1 [K06254]
  125028755: integrin alpha-8-like [K06476]
  125033678: integrin alpha-5-like [K06476]
  125042347: integrin alpha-9-like [K06483]
  125025789: integrin alpha-5-like [K06484]
  125025649: integrin alpha pat-2-like isoform X1 [K06487]
  125033322: integrin alpha-5-like isoform X1 [K06487]
  125031038: integrin beta-PS-like [K05719]
  mys (125032104): integrin beta-PS-like [K05719]
  125032368: kielin/chordin-like protein [K05719]
  125032451: integrin beta-PS-like isoform X1 [K05719]
  125036870: synaptic vesicle glycoprotein 2B-like isoform X1 [K06258]
  125048171: synaptic vesicle glycoprotein 2C-like [K06258]
  Dg (125033964): dystroglycan 1-like [K06265]
  125036631: putative leucine-rich repeat-containing protein DDB_G0290503 [K06267]

Name of this pathway: ECM-receptor interaction - Penaeus chinensis (fleshy prawn)
KEGG pathway pchn04512
Class: Environmental Information Processing > Signaling molecules and interaction
